Pyruvate fermentation to lactate in Domibacillus iocasae

Class: Fermentation. Proteins placed by automatic annotation (unreviewed entries).

Sub-pathway: (S)-lactate from pyruvate
Step 1 of 1: L-lactate dehydrogenase (EC 1.1.1.27). Genes: ldh (BA724_13855, A0A1E7DLE8), ldh (BA724_15025, A0A1E7DTB9)
  (S)-lactate + NAD(+) = pyruvate + NADH + H(+) [RHEA:23444]
